Pathway: Bacterial secretion system - Halococcoides cellulosivorans
KEGG pathway harc03070
Organism: Halococcoides cellulosivorans (Prokaryotes > Archaea > Methanobacteriota > Halococcoides)
Projected from a reference pathway through KEGG orthologs, so not all of it need apply to this organism.
Class: Environmental Information Processing > Membrane transport

## Genes
- HARCEL1_02205: preprotein translocase subunit SecD [K03072]
- HARCEL1_02200: preprotein translocase subunit SecF [K03074]
- secY (HARCEL1_09470): preprotein translocase subunit SecY [K03076]
- HARCEL1_09885: signal recognition particle-docking protein FtsY [K03110]
- HARCEL1_10180: signal recognition particle protein [K03106; EC 3.6.5.4]
- HARCEL1_09485: twin-arginine translocase TatA/TatE family subunit [K03116]
- HARCEL1_11030: preprotein translocase subunit TatC [K03118]
- HARCEL1_11035: translocase [K03118]
